L-valine biosynthesis in Mycolicibacterium grossiae

Class: Amino-acid biosynthesis. Proteins placed by automatic annotation (unreviewed entries).

Sub-pathway: L-valine from pyruvate
Step 1 of 4: acetolactate synthase (EC 2.2.1.6). Genes: BEL07_26070 (A0A1E8PWZ6), BEL07_25050 (A0A1E8PXJ6), BEL07_17405 (A0A1E8Q2M9), BEL07_16230 (A0A1E8Q2R7), BEL07_05890 (A0A1E8Q7S8), BEL07_05895 (A0A1E8Q9L3)
  2 pyruvate + H(+) = (2S)-2-acetolactate + CO2 [RHEA:25249]
Step 2 of 4: ketol-acid reductoisomerase (NADP(+)) (EC 1.1.1.86); ketol-acid reductoisomerase [NAD(P)(+)] (EC 1.1.1.383). Genes: ilvC (BEL07_05900, A0A1E8Q887)
  (2R)-2,3-dihydroxy-3-methylbutanoate + NADP(+) = (2S)-2-acetolactate + NADPH + H(+) [RHEA:22068]
  (2R,3R)-2,3-dihydroxy-3-methylpentanoate + NADP(+) = (S)-2-ethyl-2-hydroxy-3-oxobutanoate + NADPH + H(+) [RHEA:13493]
Step 3 of 4: dihydroxy-acid dehydratase (EC 4.2.1.9). Genes: ilvD (BEL07_08955, A0A1E8Q8B3)
  (2R)-2,3-dihydroxy-3-methylbutanoate = 3-methyl-2-oxobutanoate + H2O [RHEA:24809]
  (2R,3R)-2,3-dihydroxy-3-methylpentanoate = (S)-3-methyl-2-oxopentanoate + H2O [RHEA:27694]
Step 4 of 4: branched-chain-amino-acid transaminase (EC 2.6.1.42). Genes: BEL07_27795 (A0A1E8PW28)
  L-leucine + 2-oxoglutarate = 4-methyl-2-oxopentanoate + L-glutamate [RHEA:18321]
  L-isoleucine + 2-oxoglutarate = (S)-3-methyl-2-oxopentanoate + L-glutamate [RHEA:24801]
  L-valine + 2-oxoglutarate = 3-methyl-2-oxobutanoate + L-glutamate [RHEA:24813]
